Organism: Micromonas commoda
Source: MapMan bin assignment (PLAZA 5.0)

Electron donor complex (1):
MCO04G029

Scaffold protein (1):
MCO01G078

MapMan bin: Coenzyme metabolism > iron-sulfur cluster assembly machinery > cytosolic CIA system > assembly phase
Identifier: 7.11.3.1
Parent bin: Coenzyme metabolism > iron-sulfur cluster assembly machinery > cytosolic CIA system
Child terms with annotated genes: Coenzyme metabolism > iron-sulfur cluster assembly machinery > cytosolic CIA system > assembly phase > electron donor complex (1); Coenzyme metabolism > iron-sulfur cluster assembly machinery > cytosolic CIA system > assembly phase > scaffold protein (NBP35) (1)
